Organism: Vreelandella rituensis. Proteins placed by automatic annotation (unreviewed entries).

Sub-pathway: (R)-pantoate from 3-methyl-2-oxobutanoate
Step 1 of 2: 3-methyl-2-oxobutanoate hydroxymethyltransferase (EC 2.1.2.11). Genes: panB (DU506_10000, A0A368U5T1)
  (6R)-5,10-methylene-5,6,7,8-tetrahydrofolate + 3-methyl-2-oxobutanoate + H2O = 2-dehydropantoate + (6S)-5,6,7,8-tetrahydrofolate [RHEA:11824]
Step 2 of 2: 2-dehydropantoate 2-reductase (EC 1.1.1.169). Genes: DU506_15455 (A0A368TTW4)
  (R)-pantoate + NADP(+) = 2-dehydropantoate + NADPH + H(+) [RHEA:16233]

Sub-pathway: beta-alanine from L-aspartate
Step 1 of 1: aspartate 1-decarboxylase (EC 4.1.1.11). Genes: panD (DU506_10010, A0A368U375)
  L-aspartate + H(+) = beta-alanine + CO2 [RHEA:19497]

Sub-pathway: (R)-pantothenate from (R)-pantoate and beta-alanine
Step 1 of 1: pantoate--beta-alanine ligase (AMP-forming) (EC 6.3.2.1). Genes: panC (DU506_10005, A0A368U8S9)
  (R)-pantoate + beta-alanine + ATP = (R)-pantothenate + AMP + diphosphate + H(+) [RHEA:10912]

Pathway: (R)-pantothenate biosynthesis (cofactor biosynthesis) in Vreelandella rituensis.
